Pathway: Atrazine degradation - Hoyosella subflava
KEGG pathway asd00791
Organism: Hoyosella subflava (Prokaryotes > Bacteria > Actinomycetota > Hoyosella)
The steps and any description are KEGG's general ones. This genome's genes are matched to them by orthology.
Class: Metabolism > Xenobiotics biodegradation and metabolism

Reactions
Urea => CO2. Urea + H2O <=> CO2 + 2 Ammonia (R00131, EC 3.5.1.5). Catalysed by urease subunit alpha: ureC (AS9A_2073); urease subunit beta: ureB (AS9A_2072); urease subunit gamma: ureA (AS9A_2071).
Urea => Urea-1-carboxylate. ATP + Urea + HCO3- <=> ADP + Orthophosphate + Urea-1-carboxylate (R00774, EC 6.3.4.6). Catalysed by urea/guanidine carboxylase: AS9A_1077.
Urea-1-carboxylate => CO2. Urea-1-carboxylate + H2O <=> 2 CO2 + 2 Ammonia (R00005, EC 3.5.1.54). Catalysed by allophanate hydrolase: AS9A_0596.
Urea => HCO3-. Urea + 2 H2O <=> HCO3- + 2 Ammonia (R13420, EC 3.5.1.5). Catalysed by urease subunit alpha: ureC; urease subunit beta: ureB; urease subunit gamma: ureA.
ATP + Guanidine + HCO3- <=> ADP + Orthophosphate + Carboxyguanidine (R13626, EC 6.3.4.26). Catalysed by urea/guanidine carboxylase: AS9A_1077.
Carboxyguanidine + H2O <=> Urea-1-carboxylate + Ammonia (R13628, EC 3.5.1.140). Catalysed by carboxyguanidine deiminase: AS9A_1075; carboxyguanidine deiminase: AS9A_1076.

Compounds on the reference map, across all species
CO2; Urea; Urea-1-carboxylate; Cyanamide; Atrazine; Hydroxyatrazine; N-Isopropylammelide; Cyanuric acid; Biuret; Deisopropylatrazine; Deisopropylhydroxyatrazine; N-Ethylammelide; Deethylatrazine; Deisopropyldeethylatrazine; Ammeline; Ammelide; 2-Chloro-4-hydroxy-6-amino-1,3,5-triazine; Melamine; Cyromazine; N-Cyclopropylammeline; N-Cyclopropylammelide; 1-Carboxybiuret; Urea-1,3-dicarboxylate
